# Multi-process regulation > phosphatidylinositol and inositol phosphate system > degradation > 5-phosphatase activities > type-IV inositol-polyphosphate 5-phosphatase

Organism: Glycine max
Source: MapMan bin assignment (MapMan store resource 533)

Genes assigned to this bin (2):
- glyma.17g247600
- LOC100810977 (type IV inositol polyphosphate 5-phosphatase 11)

Identifier: 27.6.2.3.3
Parent bin: Multi-process regulation > phosphatidylinositol and inositol phosphate system > degradation > 5-phosphatase activities
